Path2Models BMID000000141038: Ether lipid metabolism
Organism: Frankia symbiont subsp. Datisca glomerata
1 reaction and 1 gene.
The model assigns no subsystems; reactions are grouped by the KEGG pathway of their KEGG reaction, so a group may be only a fragment of its pathway. Arrows are two-way because the pipeline did not curate directions.

1. 1-Acyl-glycerone-3-phosphate:long-chain-alcohol O-3-phospho-2-oxopropanyltransferase (MNXR59623_i), EC 2.5.1.26
   1-acylglycerone 3-phosphate + fatty alcohol ⇌ Long-chain acid anion + O-alkylglycerone phosphate  (intracellular)
   Genes: FsymDg_1333